MapMan bin: 5 > 6 > 3 > 1 > 1
Species: Solanum tuberosum
Database: MapMan bin assignment (Mercator4 v7, UniTato)
Identifier: 5.6.3.1.1
Parent bin: Lipid metabolism > lipid trafficking > endoplasmic reticulum - organelle lipid transfer > phospholipid transverse translocation
Child terms with annotated genes: 5 > 6 > 3 > 1 > 1 > 1 (22)

5 > 6 > 3 > 1 > 1 > 1 (22):
- Soltu.DM.08G008500
- Soltu.DM.03G036600
- PGSC0003DMG400023414
- Sotub01g011420
- Soltu.DM.06G022490
- Soltu.DM.01G013790
- Soltu.DM.05G006800
- Soltu.DM.02G032950
- PGSC0003DMG400020875
- Soltu.DM.12G009570
- Soltu.DM.11G010070
- Soltu.DM.11G010080
- Soltu.DM.01G010240
- Soltu.DM.01G013800
- Soltu.DM.01G012000
- Soltu.DM.01G036110
- Soltu.DM.05G025360
- Soltu.DM.04G001320
- Soltu.DM.02G012440
- Soltu.DM.05G002210
- Soltu.DM.10G018550
- Soltu.DM.02G004570
